# Oxidative phosphorylation - Paraburkholderia ginsengisoli
KEGG pathway pgis00190
Organism: Paraburkholderia ginsengisoli (Prokaryotes > Bacteria > Betaproteobacteria > Paraburkholderia)
Derived from the reference map by orthology, which does not show that the pathway is active here.
Class: Metabolism > Energy metabolism

[Genes]
  I6I06_06785: NADH-quinone oxidoreductase subunit
  I6I06_06780: NADH-quinone oxidoreductase subunit
  I6I06_06775: NADH-quinone oxidoreductase subunit

[Modules complete in this genome]
  Fumarate reductase, prokaryotes (M00150)
  Cytochrome bd ubiquinol oxidase (M00153)
  NADH:quinone oxidoreductase, prokaryotes (M00144)
  Succinate dehydrogenase, prokaryotes (M00149)
  Cytochrome bc1 complex respiratory unit (M00151)
  Cytochrome c oxidase, prokaryotes (M00155)
  Cytochrome o ubiquinol oxidase (M00417)
  F-type ATPase, prokaryotes and chloroplasts (M00157)
